DTTP biosynthesis in Candidatus Photodesmus katoptron Akat1

Class: Pyrimidine metabolism. Proteins placed by automatic annotation (unreviewed entries).

Member: thymidylate synthase (EC 2.1.1.45). Genes: thyA (O1U_0600, S3DI00)
  dUMP + (6R)-5,10-methylene-5,6,7,8-tetrahydrofolate = 7,8-dihydrofolate + dTMP [RHEA:12104]
